FAD biosynthesis in Saprospira grandis str. Lewin

Class: Cofactor biosynthesis. Proteins placed by automatic annotation (unreviewed entries).

Sub-pathway: FAD from FMN
Step 1 of 1: FAD synthase (EC 2.7.7.2); riboflavin kinase (EC 2.7.1.26). Genes: SGRA_0564 (H6KZ19)
  FMN + ATP + H(+) = FAD + diphosphate [RHEA:17237]
  riboflavin + ATP = FMN + ADP + H(+) [RHEA:14357]
